Organism: Bifidobacterium simiarum. Proteins placed by automatic annotation (unreviewed entries).

Sub-pathway: D-ribose 5-phosphate from D-ribulose 5-phosphate (non-oxidative stage)
Step 1 of 1: ribose-5-phosphate isomerase (EC 5.3.1.6). Genes: rpiA (CSQ87_05595, A0A2M9HF89)
  aldehydo-D-ribose 5-phosphate = D-ribulose 5-phosphate [RHEA:14657]

Sub-pathway: D-glyceraldehyde 3-phosphate and beta-D-fructose 6-phosphate from D-ribose 5-phosphate and D-xylulose 5-phosphate (non-oxidative stage)
Step 2 of 3: transaldolase (EC 2.2.1.2). Genes: tal (CSQ87_08385, A0A2M9HD48)
  D-sedoheptulose 7-phosphate + D-glyceraldehyde 3-phosphate = D-erythrose 4-phosphate + beta-D-fructose 6-phosphate [RHEA:17053]

Sub-pathway: D-ribulose 5-phosphate from D-glucose 6-phosphate (oxidative stage)
Step 1 of 3: glucose-6-phosphate dehydrogenase (NADP(+)) (EC 1.1.1.49); glucose-6-phosphate dehydrogenase [NAD(P)(+)] (EC 1.1.1.363). Genes: zwf (CSQ87_03740, A0A2M9HFF5)
  D-glucose 6-phosphate + NADP(+) = 6-phospho-D-glucono-1,5-lactone + NADPH + H(+) [RHEA:15841]
Step 2 of 3: 6-phosphogluconolactonase (EC 3.1.1.31). Genes: pgl (CSQ87_03765, A0A2M9HFY1)
  6-phospho-D-glucono-1,5-lactone + H2O = 6-phospho-D-gluconate + H(+) [RHEA:12556]
Step 3 of 3: phosphogluconate dehydrogenase (NADP(+)-dependent, decarboxylating) (EC 1.1.1.44). Genes: CSQ87_03785 (A0A2M9HFW3)
  6-phospho-D-gluconate + NADP(+) = D-ribulose 5-phosphate + CO2 + NADPH [RHEA:10116]

Pathway: pentose phosphate pathway (carbohydrate degradation) in Bifidobacterium simiarum.
